(R)-mevalonate biosynthesis in Leptidea sinapis

Class: Metabolic intermediate biosynthesis. Proteins placed by automatic annotation (unreviewed entries).

Sub-pathway: (R)-mevalonate from acetyl-CoA
Step 2 of 3: hydroxymethylglutaryl-CoA synthase (EC 2.3.3.10). Genes: LSINAPIS_LOCUS7545 (A0A5E4QCB4)
  acetoacetyl-CoA + acetyl-CoA + H2O = (3S)-3-hydroxy-3-methylglutaryl-CoA + CoA + H(+) [RHEA:10188]
Step 3 of 3: hydroxymethylglutaryl-CoA reductase (NADPH) (EC 1.1.1.34). Genes: LSINAPIS_LOCUS8637 (A0A5E4QGI9)
  (R)-mevalonate + 2 NADP(+) + CoA = (3S)-3-hydroxy-3-methylglutaryl-CoA + 2 NADPH + 2 H(+) [RHEA:15989]
